Organism: Sphingomonas parapaucimobilis NBRC 15100. Proteins placed by automatic annotation (unreviewed entries).

Member: phosphatidylglycerol--prolipoprotein diacylglyceryl transferase (EC 2.5.1.145). Genes: lgt (SP5_048_00010, A0A0A1W6N2)
  L-cysteinyl-[prolipoprotein] + a 1,2-diacyl-sn-glycero-3-phospho-(1'-sn-glycerol) = an S-1,2-diacyl-sn-glyceryl-L-cysteinyl-[prolipoprotein] + sn-glycerol 1-phosphate + H(+) [RHEA:56712]

Pathway: lipoprotein biosynthesis (diacylglyceryl transfer) (protein modification) in Sphingomonas parapaucimobilis NBRC 15100.
